Organism: Bremerella alba. Proteins placed by automatic annotation (unreviewed entries).

Sub-pathway: protein N(6)-(lipoyl)lysine from octanoyl-[acyl-carrier-protein]
Step 2 of 2: lipoyl synthase (EC 2.8.1.8). Genes: lipA (HOV93_14770, A0A7V9A6F1)
  [[Fe-S] cluster scaffold protein carrying a second [4Fe-4S](2+) cluster] + N(6)-octanoyl-L-lysyl-[protein] + 2 oxidized [2Fe-2S]-[ferredoxin] + 2 S-adenosyl-L-methionine + 4 H(+) = [[Fe-S] cluster scaffold protein] + N(6)-[(R)-dihydrolipoyl]-L-lysyl-[protein] + 4 Fe(3+) + 2 hydrogen sulfide + 2 5'-deoxyadenosine + 2 L-methionine + 2 reduced [2Fe-2S]-[ferredoxin] [RHEA:16585]

Pathway: protein lipoylation via endogenous pathway (protein modification) in Bremerella alba.
